A KEGG organism pathway
Organism: Anaplasma marginale Florida (Prokaryotes > Bacteria > Alphaproteobacteria > Anaplasma)
The steps and any description are KEGG's general ones. This genome's genes are matched to them by orthology.

Reaction sequence 1
1) UDP => dUDP. dUDP + Thioredoxin disulfide + H2O <=> Thioredoxin + UDP (R02018, EC 1.17.4.1). Catalysed by ribonucleoside-diphosphate reductase alpha chain: nrdA (AMF_644); ribonucleoside-diphosphate reductase beta chain: nrdB (AMF_355).
2) dUDP <=> dUTP. ATP + dUDP <=> ADP + dUTP (R02331, EC 2.7.4.6). Catalysed by nucleoside-diphosphate kinase: ndk (AMF_859).
3) dUTP => dUMP. dUTP + H2O <=> dUMP + Diphosphate (R02100, EC 3.6.1.23). Catalysed by dUTP diphosphatase: dut (AMF_598).
4) dUMP => dTMP. 5,10-Methylenetetrahydrofolate + dUMP + NADPH + H+ <=> Tetrahydrofolate + dTMP + NADP+ (R06613, EC 2.1.1.148). Catalysed by thymidylate synthase (FAD): thy1 (AMF_127).
5) dTMP => dTDP. ATP + dTMP <=> ADP + dTDP (R02094, EC 2.7.4.9). Catalysed by dTMP kinase: tmk (AMF_078).
6) dTDP <=> dTTP. ATP + dTDP <=> ADP + dTTP (R02093, EC 2.7.4.6). Catalysed by nucleoside-diphosphate kinase: ndk.

Reaction sequence 2
1) UMP <=> UDP. ATP + UMP <=> ADP + UDP (R00158, EC 2.7.4.22). Catalysed by uridylate kinase: pyrH (AMF_094).
2) UDP <=> UTP. ATP + UDP <=> ADP + UTP (R00156, EC 2.7.4.6). Catalysed by nucleoside-diphosphate kinase: ndk.
3) UTP => CTP. ATP + UTP + Ammonia <=> ADP + Orthophosphate + CTP (R00571, EC 6.3.4.2). Catalysed by CTP synthase: pyrG (AMF_015). Alternatively: ATP + UTP + L-Glutamine + H2O <=> ADP + Orthophosphate + CTP + L-Glutamate (R00573, EC 6.3.4.2). Catalysed by CTP synthase: pyrG.
4) CTP <=> CDP. ATP + CDP <=> ADP + CTP (R00570, EC 2.7.4.6). Catalysed by nucleoside-diphosphate kinase: ndk.

Reaction sequence 3
1) ADP => dADP. dADP + Thioredoxin disulfide + H2O <=> Thioredoxin + ADP (R02017, EC 1.17.4.1). Catalysed by ribonucleoside-diphosphate reductase alpha chain: nrdA; ribonucleoside-diphosphate reductase beta chain: nrdB.
2) dADP => dATP. ATP + dADP <=> ADP + dATP (R01137, EC 2.7.4.6). Catalysed by nucleoside-diphosphate kinase: ndk.
3) New starting compound: GDP => dGDP. dGDP + Thioredoxin disulfide + H2O <=> GDP + Thioredoxin (R02019, EC 1.17.4.1). Catalysed by ribonucleoside-diphosphate reductase alpha chain: nrdA; ribonucleoside-diphosphate reductase beta chain: nrdB.
4) dGDP => dGTP. ATP + dGDP <=> ADP + dGTP (R01857, EC 2.7.4.6). Catalysed by nucleoside-diphosphate kinase: ndk.
5) New starting compound: CDP => dCDP. dCDP + Thioredoxin disulfide + H2O <=> Thioredoxin + CDP (R02024, EC 1.17.4.1). Catalysed by ribonucleoside-diphosphate reductase alpha chain: nrdA; ribonucleoside-diphosphate reductase beta chain: nrdB.
6) dCDP <=> dCTP. ATP + dCDP <=> ADP + dCTP (R02326, EC 2.7.4.6). Catalysed by nucleoside-diphosphate kinase: ndk.
7) New starting compound: UDP => dUDP. Reaction R02018 (nrdA, nrdB), as in step 1 of reaction sequence 1.
8) dUDP <=> dUTP. Reaction R02331 (ndk), as in step 2 of reaction sequence 1.

Reaction sequence 4
1) L-Glutamine => Carbamoyl phosphate. 2 ATP + L-Glutamine + HCO3- + H2O <=> 2 ADP + Orthophosphate + L-Glutamate + Carbamoyl phosphate (R00575, EC 6.3.5.5). Catalysed by carbamoyl-phosphate synthase large subunit: carB (AMF_716); carbamoyl-phosphate synthase small subunit: carA (AMF_595).
2) Carbamoyl phosphate => N-Carbamoyl-L-aspartate. Carbamoyl phosphate + L-Aspartate <=> Orthophosphate + N-Carbamoyl-L-aspartate (R01397, EC 2.1.3.2). Catalysed by aspartate carbamoyltransferase catalytic subunit: pyrB (AMF_495).
3) N-Carbamoyl-L-aspartate <=> (S)-Dihydroorotate. (S)-Dihydroorotate + H2O <=> N-Carbamoyl-L-aspartate (R01993, EC 3.5.2.3). Catalysed by dihydroorotase: pyrC (AMF_720).
4) (S)-Dihydroorotate <=> Orotate. (S)-Dihydroorotate + Quinone <=> Orotate + Hydroquinone (R01868, EC 1.3.5.2). Catalysed by dihydroorotate dehydrogenase: pyrD (AMF_203).
5) Orotate + 5-Phospho-alpha-D-ribose 1-diphosphate <=> Orotidine 5'-phosphate. Orotidine 5'-phosphate + Diphosphate <=> Orotate + 5-Phospho-alpha-D-ribose 1-diphosphate (R01870, EC 2.4.2.10). Catalysed by orotate phosphoribosyltransferase: pyrE (AMF_062).
6) Orotidine 5'-phosphate => UMP. Orotidine 5'-phosphate <=> UMP + CO2 (R00965, EC 4.1.1.23). Catalysed by orotidine-5'-phosphate decarboxylase: pyrF (AMF_329).

Further reactions
* UMP => Uridine. UMP + H2O <=> Uridine + Orthophosphate (R00963, EC 3.1.3.5). Catalysed by 5'/3'-nucleotidase: surE (AMF_331).
* dUMP => dUDP. ATP + dUMP <=> ADP + dUDP (R02098, EC 2.7.4.9). Catalysed by dTMP kinase: tmk.
* dUMP => Deoxyuridine. dUMP + H2O <=> Deoxyuridine + Orthophosphate (R02102, EC 3.1.3.5). Catalysed by 5'/3'-nucleotidase: surE.
* dTMP => Thymidine. dTMP + H2O <=> Thymidine + Orthophosphate (R01569, EC 3.1.3.5). Catalysed by 5'/3'-nucleotidase: surE.
* dTTP => dTMP. dTTP + H2O <=> dTMP + Diphosphate (R11323, EC 3.6.1.-). Catalysed by nucleoside triphosphate pyrophosphatase: maf (AMF_588).
* UTP => UMP. UTP + H2O <=> UMP + Diphosphate (R00662, EC 3.6.1.-). Catalysed by nucleoside triphosphate pyrophosphatase: maf.
* CTP => CMP. CTP + H2O <=> CMP + Diphosphate (R00515, EC 3.6.1.-). Catalysed by nucleoside triphosphate pyrophosphatase: maf.
* CMP => Cytidine. CMP + H2O <=> Cytidine + Orthophosphate (R00511, EC 3.1.3.5). Catalysed by 5'/3'-nucleotidase: surE.
* CMP <=> CDP. ATP + CMP <=> ADP + CDP (R00512, EC 2.7.4.25). Catalysed by CMP/dCMP kinase: cmk (AMF_700).
* dCMP => Deoxycytidine. dCMP + H2O <=> Deoxycytidine + Orthophosphate (R01664, EC 3.1.3.5). Catalysed by 5'/3'-nucleotidase: surE.
* dCMP <=> dCDP. ATP + dCMP <=> ADP + dCDP (R01665, EC 2.7.4.25). Catalysed by CMP/dCMP kinase: cmk.
* 2'-Deoxy-5-hydroxymethylcytidine-5'-diphosphate => 2'-Deoxy-5-hydroxymethylcytidine-5'-triphosphate. 2'-Deoxy-5-hydroxymethylcytidine-5'-diphosphate + ATP <=> 2'-Deoxy-5-hydroxymethylcytidine-5'-triphosphate + ADP (R00139, EC 2.7.4.6). Catalysed by nucleoside-diphosphate kinase: ndk.
* dCTP => dUTP. dCTP + H2O <=> dUTP + Ammonia (R02325, EC 3.5.4.13). Catalysed by dCTP deaminase: dcd (AMF_107).
* 3'-UMP => Uridine. 3'-UMP + H2O <=> Uridine + Orthophosphate (R01877, EC 3.1.3.6). Catalysed by 5'/3'-nucleotidase: surE.
* 3'-CMP => Cytidine. 3'-CMP + H2O <=> Cytidine + Orthophosphate (R02370, EC 3.1.3.6). Catalysed by 5'/3'-nucleotidase: surE.

This pathway is Pyrimidine metabolism - Anaplasma marginale Florida.
KEGG pathway amf00240
Class: Metabolism > Nucleotide metabolism

Modules complete in this genome
* Pyrimidine ribonucleotide biosynthesis, UMP => UDP/UTP,CDP/CTP (M00052)
* Deoxyribonucleotide biosynthesis, ADP/GDP/CDP/UDP => dATP/dGTP/dCTP/dUTP (M00053)
* Pyrimidine deoxyribonucleotide biosynthesis, UDP => dTTP (M00938)
